MapMan bin: Lipid metabolism > glycerolipid biosynthesis > triacylglycerol > acyl-CoA:diacylglycerol acyltransferase activities > cytosolic acyl-CoA:diacylglycerol acyltransferase (DGAT3)
Species: Lolium perenne
Database: MapMan bin assignment (PLAZA 5.0)
Identifier: 5.2.3.1.3
Parent bin: Lipid metabolism > glycerolipid biosynthesis > triacylglycerol > acyl-CoA:diacylglycerol acyltransferase activities

Genes assigned to this bin (1):
- V3.Lp_chr1_0G2854
